A KEGG organism pathway
Organism: Mycolicibacterium tokaiense (Prokaryotes > Bacteria > Actinomycetota > Mycolicibacterium)
Genes are placed on KEGG's reference pathway by orthology. The organism may not use every step.

## Interactions and regulation (reference wiring, genes placed by orthology)
  Key: -> activation, -| inhibition, => induced expression, =| repressed expression, --- binding, -+- dissociation, ..> indirect effect, -/- lost interaction, ... state change.
  D-Ribose -> thpA group (thpA, xypA_1, xypA_2, rbsB, MTOK_23760 [rbsB], MTOK_25530 [rbsB], MTOK_57500 [rbsB], MTOK_57710 [rbsB])

## Genes
  MTOK_23760: sugar ABC transporter substrate-binding protein [K10439]
  thpA (MTOK_24960): D-threitol-binding protein [K10439]
  xypA_1 (MTOK_24970): xylitol-binding protein [K10439]
  MTOK_25530: hypothetical protein [K10439]
  xypA_2 (MTOK_44990): xylitol-binding protein [K10439]
  rbsB (MTOK_47810): sugar ABC transporter substrate-binding protein [K10439]
  MTOK_57500: ribose ABC transporter substrate-binding protein [K10439]
  MTOK_57710: sugar ABC transporter substrate-binding protein [K10439]
  MTOK_18380: chemotaxis protein CheB [K03412; EC 3.1.1.61, 3.5.1.44]
  MTOK_18370: chemotaxis protein CheR [K00575; EC 2.1.1.80]

Name of this pathway: Bacterial chemotaxis - Mycolicibacterium tokaiense
KEGG pathway mty02030
Class: Cellular Processes > Cell motility
